Thiamine metabolism in unclassified Mitsuokella (metagenomic species pangenome msp_1326)
Subsystem of Gut microbiome atlas model msp_1326, a genome-scale metabolic model of unclassified Mitsuokella (metagenomic species pangenome msp_1326). It holds 9 reactions.
The model file names no subsystems; reactions are grouped by the subsystem or pathway that their identifiers have in BiGG, VMH, KEGG or MetaCyc, so a group may be only a fragment of its pathway.

1. ATP:4-amino-5-hydroxymethyl-2-methylpyrimidine 5-phosphotransferase (rxn02484), EC 2.7.1.49
   ATP + Toxopyrimidine => ADP + 4-Amino-5-phosphomethyl-2-methylpyrimidine  (cytosol)

2. ATP:4-amino-2-methyl-5-phosphomethylpyrimidine phosphotransferase (rxn03108), EC 2.7.4.7
   ATP + 4-Amino-5-phosphomethyl-2-methylpyrimidine <=> ADP + 4-Amino-2-methyl-5-diphosphomethylpyrimidine  (cytosol)

3. 2-Methyl-4-amino-5-hydroxymethylpyrimidine-diphosphate:4-methyl-5- (rxn02305), EC 2.5.1.3
   H+ + 4-Methyl-5--2-phosphoethyl-thiazole + 4-Amino-2-methyl-5-diphosphomethylpyrimidine <=> PPi + Thiamine phosphate  (cytosol)

4. thiamin phosphatase, extracellular (rxn01539), EC 3.1.3.-, 3.1.3.2
   H2O + Thiamine phosphate => Phosphate + H+ + Thiamin  (cytosol)

5. ATP:thiamin pyrophosphotransferase (rxn00440), EC 2.7.6.2
   ATP + Thiamin => AMP + TPP  (cytosol)

6. Thiamin diphosphate phosphohydrolase (rxn00436), EC 3.6.1.15
   H2O + TPP => Phosphate + H+ + Thiamine phosphate  (cytosol)

7. ATP:thiamin pyrophosphotransferase (rxn00437), EC 2.7.4.15, 2.7.6.2
   ATP + TPP <=> ADP + Thiamin triphosphate  (cytosol)

8. 1-Deoxy-D-xylulose-5-phosphate pyruvate-lyase (carboxylating) (rxn03909), EC 2.2.1.7
   Pyruvate + H+ + Glyceraldehyde3-phosphate => CO2 + 1-deoxy-D-xylulose5-phosphate  (cytosol)

9. L-cysteine:[ThiI] sulfurtransferase (rxn07292), EC 2.8.1.7
   L-Cysteine + C15811 <=> L-Alanine + C15812  (cytosol)